A KEGG organism pathway
Organism: Treponema rectale (Prokaryotes > Bacteria > Spirochaetota > Treponema)
Genes are placed on KEGG's reference pathway by orthology. The organism may not use every step.

Reaction sequence 1 (genes listed for only part of it)
1) D-Glucose 1-phosphate => UDP-glucose. Reaction R00289. No gene is listed for this step.
2) UDP-glucose => Amylose. Reaction R00292. No gene is listed for this step.
3) From the substrate of step 1: D-Glucose 1-phosphate => ADP-glucose. ATP + D-Glucose 1-phosphate <=> Diphosphate + ADP-glucose (R00948, EC 2.7.7.27). Catalysed by glucose-1-phosphate adenylyltransferase: DYE49_02000, glgD (DYE49_02005), DYE49_06210.
4) ADP-glucose => Amylose. ADP-glucose + Amylose <=> ADP + Amylose (R02421, EC 2.4.1.21). Catalysed by starch synthase: DYE49_02010, DYE49_05580, DYE49_05760.
5) Amylose <=> Starch (R02110, EC 2.4.1.18). Catalysed by 1,4-alpha-glucan branching enzyme: DYE49_01255.

Further reactions
  Starch => Maltodextrin. Starch + n H2O <=> (n+1) Maltodextrin (R11261, EC 3.2.1.68). Catalysed by isoamylase: glgX (DYE49_10155).
  Starch => D-Glucose 1-phosphate. Starch + Orthophosphate <=> Amylose + D-Glucose 1-phosphate (R02111, EC 2.4.1.1). Catalysed by glycogen phosphorylase: DYE49_01260, DYE49_10150; 4-alpha-glucanotransferase: malQ (DYE49_00200), DYE49_10205; pullulanase: pulA (DYE49_00730), pulA (DYE49_01970).
  D-Glucose => D-Glucose 6-phosphate. ATP + D-Glucose <=> ADP + D-Glucose 6-phosphate (R00299, EC 2.7.1.1). Catalysed by hexokinase: DYE49_06280.
  Cellobiose => D-Glucose. Cellobiose + H2O <=> 2 D-Glucose (R00306, EC 3.2.1.21). Catalysed by beta-glucosidase: DYE49_00415, DYE49_00580, DYE49_01005, DYE49_01710, DYE49_01720, DYE49_02205, DYE49_03240, DYE49_03270, DYE49_03310, DYE49_03315, DYE49_03345, DYE49_04245, DYE49_09045, DYE49_09070, DYE49_09795.
  Cellobiose => D-Glucose 1-phosphate + D-Glucose. Cellobiose + Orthophosphate <=> D-Glucose 1-phosphate + D-Glucose (R00952, EC 2.4.1.20). Catalysed by cellobiose phosphorylase: DYE49_09035.
  Cellulose => Cellodextrin. Cellulose + H2O <=> Cellulose + Cellodextrin (R11307, EC 3.2.1.4). Catalysed by endoglucanase: DYE49_09050, DYE49_09055, DYE49_09060, DYE49_09065, DYE49_11090, DYE49_11120.
  Cellodextrin => Cellobiose + D-Glucose. Cellodextrin + (n-2) H2O <=> (n-2) D-Glucose + Cellobiose (R02887, EC 3.2.1.21). Catalysed by beta-glucosidase: DYE49_00415, DYE49_00580, DYE49_01005, DYE49_01710, DYE49_01720, DYE49_02205, DYE49_03240, DYE49_03270, DYE49_03310, DYE49_03315, DYE49_03345, DYE49_04245, DYE49_09045, DYE49_09070, DYE49_09795.
  Cellodextrin <=> Cellobiose (R11308, EC 3.2.1.4). Catalysed by endoglucanase: DYE49_09050, DYE49_09055, DYE49_09060, DYE49_09065, DYE49_11090, DYE49_11120.
  Starch <=> Dextrin + Maltose (R02112, EC 3.2.1.1, 3.2.1.133). Catalysed by alpha-amylase: DYE49_00220; cyclomaltodextrinase / maltogenic alpha-amylase / neopullulanase: DYE49_01165.
  Maltose => D-Glucose + Amylose. Amylose + n D-Glucose <=> n Maltose (R05196, EC 2.4.1.25). Catalysed by 4-alpha-glucanotransferase: malQ, DYE49_10205.
  Cyclomaltodextrin => Maltodextrin. Cyclomaltodextrin + H2O <=> Maltodextrin (R03122, EC 3.2.1.54). Catalysed by cyclomaltodextrinase / maltogenic alpha-amylase / neopullulanase: DYE49_01165.
  Maltodextrin => Maltose. Maltodextrin + H2O <=> Maltose (R11262, EC 3.2.1.1, 3.2.1.133). Catalysed by alpha-amylase: DYE49_00220; cyclomaltodextrinase / maltogenic alpha-amylase / neopullulanase: DYE49_01165.
  D-Fructose => D-Fructose 6-phosphate. ATP + D-Fructose <=> ADP + D-Fructose 6-phosphate (R00760, EC 2.7.1.1, 2.7.1.4). Catalysed by hexokinase: DYE49_06280; fructokinase: DYE49_01575.
  beta-D-Glucoside => D-Glucose. beta-D-Glucoside + H2O <=> D-Glucose + ROH (R03527, EC 3.2.1.21). Catalysed by beta-glucosidase: DYE49_00415, DYE49_00580, DYE49_01005, DYE49_01710, DYE49_01720, DYE49_02205, DYE49_03240, DYE49_03270, DYE49_03310, DYE49_03315, DYE49_03345, DYE49_04245, DYE49_09045, DYE49_09070, DYE49_09795.

The pathway described above: Starch and sucrose metabolism - Treponema rectale
KEGG pathway trc00500
Class: Metabolism > Carbohydrate metabolism

Modules complete in this genome
  Glycogen biosynthesis, glucose-1P => glycogen/starch (M00854)
